# Potri.002G252000 targets

Organism: Populus trichocarpa
Source: PlantRegMap
Method: promoter scan with the factor's binding motif, no further support

Genes with the motif in their promoter (854):
Potri.001G003300, Potri.001G003700, Potri.001G008600, Potri.001G020700, Potri.001G027800, Potri.001G028300, Potri.001G033300, Potri.001G036300, Potri.001G038600, Potri.001G038800, Potri.001G039500, Potri.001G040700, Potri.001G041600, Potri.001G044000, Potri.001G044800, Potri.001G045100, Potri.001G045600, Potri.001G046100, Potri.001G046400, Potri.001G052900, Potri.001G070600, Potri.001G079300, Potri.001G080100, Potri.001G088700, Potri.001G091400,
Potri.001G095200, Potri.001G097900, Potri.001G109300, Potri.001G112600, Potri.001G115700, Potri.001G122100, Potri.001G124800, Potri.001G125500, Potri.001G127400, Potri.001G140400, Potri.001G144200, Potri.001G155500, Potri.001G162900, Potri.001G169900, Potri.001G174800, Potri.001G180500, Potri.001G181100, Potri.001G182900, Potri.001G186700, Potri.001G202500, Potri.001G202700, Potri.001G202800, Potri.001G213800, Potri.001G221300, Potri.001G221600,
Potri.001G228600, Potri.001G230800, Potri.001G236100, Potri.001G236600, Potri.001G241900, Potri.001G250100, Potri.001G266500, Potri.001G279000, Potri.001G280000, Potri.001G285800, Potri.001G290100, Potri.001G297800, Potri.001G299000, Potri.001G307900, Potri.001G308500, Potri.001G318500, Potri.001G322400, Potri.001G328200, Potri.001G329000, Potri.001G329800, Potri.001G336300, Potri.001G336900, Potri.001G341200, Potri.001G347600, Potri.001G349100,
Potri.001G354100, Potri.001G358000, Potri.001G373200, Potri.001G374000, Potri.001G375900, Potri.001G384400, Potri.001G385400, Potri.001G386000, Potri.001G386400, Potri.001G393200, Potri.001G397400, Potri.001G398400, Potri.001G398700, Potri.001G401400, Potri.001G402200, Potri.001G404900, Potri.001G408900, Potri.001G411900, Potri.001G414600, Potri.001G421300, Potri.001G425500, Potri.001G426400, Potri.001G426600, Potri.001G432200, Potri.001G449400,
Potri.001G450000, Potri.001G454400, Potri.001G464700, Potri.001G465700, Potri.002G012600, Potri.002G015100, Potri.002G026900, Potri.002G028800, Potri.002G029400, Potri.002G032500, Potri.002G038900, Potri.002G050700, Potri.002G059200, Potri.002G067500, Potri.002G077500, Potri.002G082200, Potri.002G092400, Potri.002G099000, Potri.002G105300, Potri.002G106200, Potri.002G109500, Potri.002G110900, Potri.002G123400, Potri.002G132300, Potri.002G133200,
Potri.002G138800, Potri.002G141500, Potri.002G145500, Potri.002G151400, Potri.002G151500, Potri.002G151600, Potri.002G152700, Potri.002G154900, Potri.002G159000, Potri.002G166400, Potri.002G171900, Potri.002G174900, Potri.002G176600, Potri.002G184700, Potri.002G190100, Potri.002G191500, Potri.002G195100, Potri.002G195300, Potri.002G204900, Potri.002G208600, Potri.002G209500, Potri.002G209600, Potri.002G218400, Potri.002G234900, Potri.002G239500,
Potri.002G247200, Potri.002G247300, Potri.002G249100, Potri.002G258200, Potri.002G262100, Potri.003G003600, Potri.003G003800, Potri.003G006100, Potri.003G007000, Potri.003G013400, Potri.003G016600, Potri.003G017800, Potri.003G021600, Potri.003G026000, Potri.003G026100, Potri.003G030700, Potri.003G033800, Potri.003G036900, Potri.003G040100, Potri.003G042200, Potri.003G042800, Potri.003G042900, Potri.003G051000, Potri.003G056800, Potri.003G071300,
Potri.003G073800, Potri.003G081500, Potri.003G084600, Potri.003G085800, Potri.003G090000, Potri.003G096200, Potri.003G098600, Potri.003G106600, Potri.003G117200, Potri.003G122800, Potri.003G146800, Potri.003G155500, Potri.003G160700, Potri.003G161500, Potri.003G163500, Potri.003G173500, Potri.003G179600, Potri.003G181700, Potri.003G181800, Potri.003G182600, Potri.003G184400, Potri.003G185200, Potri.003G191800, Potri.003G193200, Potri.003G196900,
Potri.003G201800, Potri.003G213800, Potri.003G217100, Potri.003G218300, Potri.004G001400, Potri.004G008500, Potri.004G008800, Potri.004G009200, Potri.004G009500, Potri.004G034500, Potri.004G036800, Potri.004G046100, Potri.004G058600, Potri.004G059400, Potri.004G060300, Potri.004G060800, Potri.004G071800, Potri.004G072800, Potri.004G077000, Potri.004G090000, Potri.004G091700, Potri.004G093400, Potri.004G098900, Potri.004G103100, Potri.004G124900,
Potri.004G128300, Potri.004G133000, Potri.004G134800, Potri.004G145300, Potri.004G147200, Potri.004G148800, Potri.004G149700, Potri.004G158800, Potri.004G160700, Potri.004G162000, Potri.004G166900, Potri.004G172700, Potri.004G179800, Potri.004G179900, Potri.004G180000, Potri.004G180200, Potri.004G185900, Potri.004G186400, Potri.004G193100, Potri.004G194000, Potri.004G195400, Potri.004G208600, Potri.004G210600, Potri.004G210700, Potri.004G218500,
Potri.004G225000, Potri.004G230700, Potri.004G231100, Potri.004G236800, Potri.005G001400, Potri.005G006500, Potri.005G007200, Potri.005G007700, Potri.005G009000, Potri.005G009200, Potri.005G013100, Potri.005G016100, Potri.005G016300, Potri.005G016400, Potri.005G039300, Potri.005G041800, Potri.005G049900, Potri.005G056200, Potri.005G064300, Potri.005G081100, Potri.005G085100, Potri.005G091900, Potri.005G104100, Potri.005G105000, Potri.005G105300,
Potri.005G106100, Potri.005G112300, Potri.005G115400, Potri.005G133600, Potri.005G135800, Potri.005G139300, Potri.005G151600, Potri.005G152000, Potri.005G152400, Potri.005G153100, Potri.005G153700, Potri.005G166900, Potri.005G172000, Potri.005G188800, Potri.005G189200, Potri.005G195200, Potri.005G197100, Potri.005G198800, Potri.005G201500, Potri.005G224100, Potri.005G234600, Potri.005G241800, Potri.005G242600, Potri.005G250700, Potri.005G253100,
Potri.006G001000, Potri.006G002400, Potri.006G003000, Potri.006G009900, Potri.006G014200, Potri.006G016800, Potri.006G033500, Potri.006G034800, Potri.006G037600, Potri.006G060900, Potri.006G068100, Potri.006G070300, Potri.006G070900, Potri.006G074100, Potri.006G083000, Potri.006G090300, Potri.006G091400, Potri.006G098000, Potri.006G108000, Potri.006G120100, Potri.006G129400, Potri.006G131100, Potri.006G137800, Potri.006G147100, Potri.006G153100,
Potri.006G157000, Potri.006G159300, Potri.006G161100, Potri.006G172200, Potri.006G184800, Potri.006G191200, Potri.006G199700, Potri.006G209400, Potri.006G235900, Potri.006G239200, Potri.006G240000, Potri.006G251900, Potri.006G272100, Potri.006G273600, Potri.006G273700, Potri.006G276300, Potri.006G276400, Potri.006G276500, Potri.006G279200, Potri.007G001400, Potri.007G001500, Potri.007G006700, Potri.007G010800, Potri.007G015800, Potri.007G021000,
Potri.007G041600, Potri.007G052300, Potri.007G057500, Potri.007G059200, Potri.007G066100, Potri.007G067900, Potri.007G070100, Potri.007G072300, Potri.007G073900, Potri.007G074400, Potri.007G077600, Potri.007G086400, Potri.007G098800, Potri.007G100600, Potri.007G110000, Potri.007G111700, Potri.007G118400, Potri.007G122900, Potri.007G124600, Potri.007G126600, Potri.007G130700, Potri.007G132100, Potri.007G139600, Potri.007G142800, Potri.007G144300,
Potri.008G000800, Potri.008G002000, Potri.008G007200, Potri.008G007300, Potri.008G017500, Potri.008G022600, Potri.008G028700, Potri.008G030000, Potri.008G032100, Potri.008G033100, Potri.008G038200, Potri.008G040000, Potri.008G044500, Potri.008G048100, Potri.008G053500, Potri.008G061300, Potri.008G085500, Potri.008G089700, Potri.008G106300, Potri.008G106800, Potri.008G107300, Potri.008G107400, Potri.008G112600, Potri.008G114300, Potri.008G123600,
Potri.008G124200, Potri.008G125200, Potri.008G126700, Potri.008G127400, Potri.008G136600, Potri.008G139300, Potri.008G141800, Potri.008G155400, Potri.008G162200, Potri.008G162400, Potri.008G171000, Potri.008G176400, Potri.008G176600, Potri.008G182300, Potri.008G184200, Potri.008G184300, Potri.008G189400, Potri.008G191200, Potri.008G195000, Potri.008G195400, Potri.008G196100, Potri.008G199400, Potri.008G203100, Potri.008G215500, Potri.008G220400,
Potri.008G224200, Potri.009G006500, Potri.009G019700, Potri.009G028100, Potri.009G041100, Potri.009G041200, Potri.009G045600, Potri.009G050000, Potri.009G067400, Potri.009G072700, Potri.009G073600, Potri.009G077000, Potri.009G092200, Potri.009G100500, Potri.009G101700, Potri.009G101900, Potri.009G109400, Potri.009G109500, Potri.009G114200, Potri.009G122200, Potri.009G126100, Potri.009G129100, Potri.009G129600, Potri.009G129700, Potri.009G143700,
Potri.009G143900, Potri.009G146300, Potri.009G151900, Potri.009G152200, Potri.009G152900, Potri.009G154700, Potri.009G167300, Potri.009G168500, Potri.009G169800, Potri.010G000100, Potri.010G003900, Potri.010G004300, Potri.010G009800, Potri.010G017600, Potri.010G017700, Potri.010G018200, Potri.010G024900, Potri.010G037100, Potri.010G037400, Potri.010G038000, Potri.010G039500, Potri.010G045400, Potri.010G062600, Potri.010G063800, Potri.010G088300,
Potri.010G090500, Potri.010G090600, Potri.010G095300, Potri.010G096000, Potri.010G096200, Potri.010G096500, Potri.010G099100, Potri.010G100000, Potri.010G111700, Potri.010G113900, Potri.010G115600, Potri.010G118100, Potri.010G119000, Potri.010G121600, Potri.010G129400, Potri.010G133500, Potri.010G138200, Potri.010G139500, Potri.010G143300, Potri.010G149500, Potri.010G150600, Potri.010G154300, Potri.010G173800, Potri.010G176500, Potri.010G180500,
Potri.010G182400, Potri.010G183100, Potri.010G188100, Potri.010G190200, Potri.010G201000, Potri.010G206700, Potri.010G209000, Potri.010G209300, Potri.010G213400, Potri.010G213500, Potri.010G219500, Potri.010G219600, Potri.010G222700, Potri.010G227300, Potri.010G231300, Potri.010G232500, Potri.010G235300, Potri.010G236800, Potri.010G253900, Potri.010G254100, Potri.011G000400, Potri.011G006200, Potri.011G010700, Potri.011G018400, Potri.011G020100,
Potri.011G023300, Potri.011G030600, Potri.011G033200, Potri.011G045300, Potri.011G047300, Potri.011G054400, Potri.011G067200, Potri.011G068200, Potri.011G072500, Potri.011G073400, Potri.011G080800, Potri.011G084300, Potri.011G088800, Potri.011G089500, Potri.011G094000, Potri.011G101600, Potri.011G102700, Potri.011G107500, Potri.011G118700, Potri.011G123100, Potri.011G123800, Potri.011G127500, Potri.011G127800, Potri.011G128700, Potri.011G134400,
Potri.011G134500, Potri.011G151000, Potri.011G151600, Potri.011G151800, Potri.011G152800, Potri.011G152900, Potri.011G159700, Potri.011G162100, Potri.012G003400, Potri.012G008400, Potri.012G010400, Potri.012G014400, Potri.012G014500, Potri.012G018000, Potri.012G018600, Potri.012G019700, Potri.012G020500, Potri.012G025100, Potri.012G045400, Potri.012G053400, Potri.012G059000, Potri.012G062400, Potri.012G089600, Potri.012G091700, Potri.012G098700,
Potri.012G102000, Potri.012G110500, Potri.012G110800, Potri.012G116000, Potri.012G117300, Potri.012G123300, Potri.012G139000, Potri.012G140100, Potri.012G144000, Potri.012G144600, Potri.012G145400, Potri.013G011800, Potri.013G013200, Potri.013G015800, Potri.013G016200, Potri.013G016300, Potri.013G017100, Potri.013G034800, Potri.013G038500, Potri.013G056300, Potri.013G066300, Potri.013G068300, Potri.013G072400, Potri.013G073000, Potri.013G080000,
Potri.013G085700, Potri.013G092200, Potri.013G093300, Potri.013G096900, Potri.013G097000, Potri.013G097200, Potri.013G097900, Potri.013G098000, Potri.013G098100, Potri.013G098600, Potri.013G100100, Potri.013G102500, Potri.013G117500, Potri.013G123200, Potri.013G142000, Potri.013G147900, Potri.013G152800, Potri.013G157600, Potri.013G158800, Potri.013G161400, Potri.014G001400, Potri.014G002500, Potri.014G007600, Potri.014G008000, Potri.014G010400,
Potri.014G012100, Potri.014G016700, Potri.014G024000, Potri.014G026000, Potri.014G028100, Potri.014G030700, Potri.014G033000, Potri.014G039300, Potri.014G040100, Potri.014G052900, Potri.014G053400, Potri.014G057100, Potri.014G058900, Potri.014G067100, Potri.014G091700, Potri.014G091900, Potri.014G093200, Potri.014G094400, Potri.014G099600, Potri.014G109000, Potri.014G120700, Potri.014G133900, Potri.014G137300, Potri.014G137600, Potri.014G139100,
Potri.014G145500, Potri.014G148000, Potri.014G154000, Potri.014G163100, Potri.014G167900, Potri.014G168000, Potri.014G171100, Potri.014G171800, Potri.014G182200, Potri.014G186100, Potri.014G190700, Potri.014G195500, Potri.014G197300, Potri.015G001200, Potri.015G008100, Potri.015G008600, Potri.015G012100, Potri.015G014100, Potri.015G014900, Potri.015G015100, Potri.015G018900, Potri.015G032100, Potri.015G035900, Potri.015G038400, Potri.015G042900,
Potri.015G046500, Potri.015G049500, Potri.015G053600, Potri.015G053900, Potri.015G054500, Potri.015G055700, Potri.015G056200, Potri.015G059800, Potri.015G067600, Potri.015G070200, Potri.015G071100, Potri.015G072500, Potri.015G080000, Potri.015G081400, Potri.015G090400, Potri.015G093300, Potri.015G106600, Potri.015G107300, Potri.015G107800, Potri.015G113600, Potri.015G114900, Potri.015G116200, Potri.015G116600, Potri.015G121900, Potri.015G127700,
Potri.015G137500, Potri.015G139600, Potri.016G003300, Potri.016G005300, Potri.016G027700, Potri.016G031400, Potri.016G039300, Potri.016G039600, Potri.016G040000, Potri.016G041800, Potri.016G044300, Potri.016G055300, Potri.016G062300, Potri.016G065700, Potri.016G069900, Potri.016G072800, Potri.016G073900, Potri.016G075100, Potri.016G077600, Potri.016G088500, Potri.016G094900, Potri.016G101300, Potri.016G115700, Potri.016G141600, Potri.017G011200,
Potri.017G018200, Potri.017G027600, Potri.017G028000, Potri.017G037300, Potri.017G037400, Potri.017G053200, Potri.017G062600, Potri.017G065300, Potri.017G071300, Potri.017G071500, Potri.017G072700, Potri.017G080100, Potri.017G080200, Potri.017G085900, Potri.017G089900, Potri.017G091400, Potri.017G100200, Potri.017G101800, Potri.017G105000, Potri.017G105200, Potri.017G121800, Potri.017G135300, Potri.017G142300, Potri.017G143000, Potri.017G149500,
Potri.018G000200, Potri.018G000300, Potri.018G001500, Potri.018G007500, Potri.018G007600, Potri.018G007800, Potri.018G015400, Potri.018G016500, Potri.018G021400, Potri.018G031100, Potri.018G036400, Potri.018G054400, Potri.018G054500, Potri.018G055400, Potri.018G057300, Potri.018G058800, Potri.018G069000, Potri.018G071900, Potri.018G073900, Potri.018G077600, Potri.018G084200, Potri.018G090700, Potri.018G095200, Potri.018G095800, Potri.018G099000,
Potri.018G113300, Potri.018G119300, Potri.018G127700, Potri.018G129000, Potri.018G139900, Potri.018G148400, Potri.018G148900, Potri.018G150200, Potri.018G151200, Potri.019G005100, Potri.019G007000, Potri.019G011100, Potri.019G017800, Potri.019G018500, Potri.019G025200, Potri.019G037000, Potri.019G052600, Potri.019G056500, Potri.019G061100, Potri.019G062400, Potri.019G063200, Potri.019G066900, Potri.019G082100, Potri.019G094400, Potri.019G094500,
Potri.019G095900, Potri.019G103600, Potri.T011500, Potri.T011600, Potri.T011800, Potri.T026200, Potri.T027700, Potri.T037000, Potri.T054000, Potri.T057900, Potri.T058100, Potri.T059400, Potri.T061100, Potri.T066300, Potri.T072800, Potri.T073200, Potri.T074800, Potri.T077900, Potri.T080300, Potri.T080600, Potri.T081400, Potri.T091900, Potri.T097100, Potri.T098000, Potri.T098800,
Potri.T099300, Potri.T100200, Potri.T100700, Potri.T101800, Potri.T118900, Potri.T119300, Potri.T122500, Potri.T123300, Potri.T134100, Potri.T135600, Potri.T144300, Potri.T152300, Potri.T157800, Potri.T158700, Potri.T160100, Potri.T161100, Potri.T163000, Potri.T164100, Potri.T166500, Potri.T167600, Potri.T168600, Potri.T172700, Potri.T172900, Potri.T175300, Potri.T175400,
Potri.T176100, Potri.T176900, Potri.T177600, Potri.T182100
